Pathway: Propanoate metabolism - Amycolatopsis acidiphila
KEGG pathway aacd00640
Organism: Amycolatopsis acidiphila (Prokaryotes > Bacteria > Actinomycetota > Amycolatopsis)
Derived from the reference map by orthology, which does not show that the pathway is active here.
Class: Metabolism > Carbohydrate metabolism

## Propanoyl-CoA metabolism, propanoyl-CoA => succinyl-CoA (module M00741, complete in this genome)
(1) Propanoyl-CoA => (S)-Methylmalonyl-CoA. ATP + Propanoyl-CoA + HCO3- <=> ADP + Orthophosphate + (S)-Methylmalonyl-CoA (R01859, EC 6.4.1.3). Catalysed by acetyl-CoA/propionyl-CoA/long-chain acyl-CoA carboxylase, biotin carboxylase, biotin carboxyl carrier protein: LWP59_04130; propionyl-CoA/long-chain acyl-CoA carboxylase carboxyl transferase subunit: LWP59_04180; acyl-CoA carboxylase epsilon subunit: LWP59_04175.
(2) (S)-Methylmalonyl-CoA <=> (R)-Methylmalonyl-CoA. (R)-Methylmalonyl-CoA <=> (S)-Methylmalonyl-CoA (R02765, EC 5.1.99.1). Catalysed by methylmalonyl-CoA/ethylmalonyl-CoA epimerase: mce (LWP59_32220).
(3) (R)-Methylmalonyl-CoA <=> Succinyl-CoA (R00833, EC 5.4.99.2). Catalysed by methylmalonyl-CoA mutase: mutA (LWP59_04055), scpA (LWP59_04060).

## Further reactions
* Propanoyl-CoA <=> Propenoyl-CoA. Electron-transferring flavoprotein + Propanoyl-CoA <=> Reduced electron-transferring flavoprotein + Propenoyl-CoA (R04432, EC 1.3.8.1). Catalysed by butyryl-CoA dehydrogenase: LWP59_24145.
* Propanoyl-CoA <=> Propenoyl-CoA. Propanoyl-CoA + Oxygen <=> Propenoyl-CoA + Hydrogen peroxide (R12356, EC 1.3.3.6). Catalysed by acyl-CoA oxidase: LWP59_33610.
* Propenoyl-CoA <=> 3-Hydroxypropionyl-CoA. 3-Hydroxypropionyl-CoA <=> Propenoyl-CoA + H2O (R03045, EC 4.2.1.17). Catalysed by enoyl-CoA hydratase: LWP59_02410, LWP59_23780, LWP59_32090; 3-hydroxyacyl-CoA dehydrogenase / enoyl-CoA hydratase / 3-hydroxybutyryl-CoA epimerase: LWP59_05915, LWP59_32950.
* 3-Oxopropanoate => Acetyl-CoA. 3-Oxopropanoate + CoA + NAD+ <=> Acetyl-CoA + CO2 + NADH + H+ (R00705, EC 1.2.1.18, 1.2.1.27). Catalysed by malonate-semialdehyde dehydrogenase (acetylating) / methylmalonate-semialdehyde dehydrogenase: LWP59_09500.
* 3-Oxopropanoate => Acetyl-CoA. 3-Oxopropanoate + CoA + NADP+ <=> Acetyl-CoA + CO2 + NADPH + H+ (R00706, EC 1.2.1.18). Catalysed by malonate-semialdehyde dehydrogenase (acetylating) / methylmalonate-semialdehyde dehydrogenase: LWP59_09500.
* (Z)-But-2-ene-1,2,3-tricarboxylate <=> (2S,3R)-3-Hydroxybutane-1,2,3-tricarboxylate. (2S,3R)-3-Hydroxybutane-1,2,3-tricarboxylate <=> (Z)-But-2-ene-1,2,3-tricarboxylate + H2O (R04425, EC 4.2.1.99). Catalysed by aconitate hydratase A / 2-methylisocitrate dehydratase: acnA (LWP59_15025).
* (2S,3R)-3-Hydroxybutane-1,2,3-tricarboxylate <=> Succinate. (2S,3R)-3-Hydroxybutane-1,2,3-tricarboxylate <=> Pyruvate + Succinate (R00409, EC 4.1.3.30). Catalysed by isocitrate/methylisocitrate lyase: aceA (LWP59_07105).
* Propanoyl-CoA <=> Propionyladenylate. Propionyladenylate + CoA <=> AMP + Propanoyl-CoA (R00926, EC 6.2.1.1, 6.2.1.17). Catalysed by acetyl-CoA synthetase: LWP59_08675, LWP59_12775, LWP59_13180, LWP59_14890, acsA (LWP59_15545), acs (LWP59_20750), acs (LWP59_36555); propionyl-CoA synthetase: LWP59_34295.
* Propionyladenylate <=> Propanoate. ATP + Propanoate <=> Diphosphate + Propionyladenylate (R01354, EC 6.2.1.1, 6.2.1.17). Catalysed by acetyl-CoA synthetase: LWP59_08675, LWP59_12775, LWP59_13180, LWP59_14890, acsA, acs; propionyl-CoA synthetase: LWP59_34295.
* Thiamin diphosphate + 2-Oxobutanoate => 2-(alpha-Hydroxypropyl)thiamine diphosphate. 2-Oxobutanoate + Thiamin diphosphate <=> 2-(alpha-Hydroxypropyl)thiamine diphosphate + CO2 (R10996, EC 1.2.4.4). Catalysed by 2-oxoisovalerate dehydrogenase E1 component subunit alpha: pdhA (LWP59_00450), LWP59_34995; 2-oxoisovalerate dehydrogenase E1 component subunit beta: LWP59_00445, LWP59_35000; 2-oxoisovalerate dehydrogenase E1 component: LWP59_12265, LWP59_16980.
* 2-(alpha-Hydroxypropyl)thiamine diphosphate + Enzyme N6-(lipoyl)lysine <=> Enzyme N6-(S-propyldihydrolipoyl)lysine + Thiamin diphosphate (R10997, EC 1.2.4.4). Catalysed by 2-oxoisovalerate dehydrogenase E1 component subunit alpha: pdhA, LWP59_34995; 2-oxoisovalerate dehydrogenase E1 component subunit beta: LWP59_00445, LWP59_35000; 2-oxoisovalerate dehydrogenase E1 component: LWP59_12265, LWP59_16980.
* Enzyme N6-(S-propyldihydrolipoyl)lysine => Enzyme N6-(dihydrolipoyl)lysine + Propanoyl-CoA. Propanoyl-CoA + Enzyme N6-(dihydrolipoyl)lysine <=> CoA + Enzyme N6-(S-propyldihydrolipoyl)lysine (R10998, EC 2.3.1.168). Catalysed by 2-oxoisovalerate dehydrogenase E2 component (dihydrolipoyl transacylase): LWP59_00440.
* Enzyme N6-(dihydrolipoyl)lysine => Enzyme N6-(lipoyl)lysine. Enzyme N6-(dihydrolipoyl)lysine + NAD+ <=> Enzyme N6-(lipoyl)lysine + NADH + H+ (R07618, EC 1.8.1.4). Catalysed by dihydrolipoyl dehydrogenase: lpdA (LWP59_30815), lpdA (LWP59_31330).
* beta-Alanine <=> 3-Oxopropanoate. beta-Alanine + 2-Oxoglutarate <=> 3-Oxopropanoate + L-Glutamate (R00908, EC 2.6.1.19). Catalysed by 4-aminobutyrate aminotransferase: LWP59_09495, LWP59_32925; 4-aminobutyrate aminotransferase / (S)-3-amino-2-methylpropionate transaminase / 5-aminovalerate transaminase: gabT (LWP59_07530).
* Acetyl-CoA => Malonyl-CoA. ATP + Acetyl-CoA + HCO3- <=> ADP + Orthophosphate + Malonyl-CoA (R00742, EC 6.4.1.2). Catalysed by acetyl-CoA carboxylase, biotin carboxylase subunit: LWP59_10360; acetyl-CoA/propionyl-CoA/long-chain acyl-CoA carboxylase, biotin carboxylase, biotin carboxyl carrier protein: LWP59_04130.
* (S)-Methylmalonate semialdehyde => Propanoyl-CoA. (S)-Methylmalonate semialdehyde + CoA + NAD+ <=> Propanoyl-CoA + CO2 + NADH + H+ (R00935, EC 1.2.1.27). Catalysed by malonate-semialdehyde dehydrogenase (acetylating) / methylmalonate-semialdehyde dehydrogenase: LWP59_09500.
* Succinate <=> Succinyl-CoA. ATP + Succinate + CoA <=> ADP + Orthophosphate + Succinyl-CoA (R00405, EC 6.2.1.5). Catalysed by succinyl-CoA synthetase alpha subunit: sucD (LWP59_03630), sucD (LWP59_30045); succinyl-CoA synthetase beta subunit: sucC (LWP59_03625), sucC (LWP59_30040).
* 2-Hydroxybutanoic acid <=> 2-Oxobutanoate. 2-Hydroxybutanoic acid + NAD+ <=> 2-Oxobutanoate + NADH + H+ (R01000, EC 1.1.1.27). Catalysed by L-lactate dehydrogenase: LWP59_24810.

## Modules complete in this genome
* Propanoyl-CoA metabolism, propanoyl-CoA => succinyl-CoA (M00741)
